A KEGG organism pathway
Organism: Microcebus murinus (gray mouse lemur) (Eukaryotes > Animals > Mammals > Primates)
Genes are placed on KEGG's reference pathway by orthology. The organism may not use every step.

Interactions and regulation (reference wiring, genes placed by orthology)
- Key: -> activation, -| inhibition, => induced expression, =| repressed expression, --- binding, -+- dissociation, ..> indirect effect, -/- lost interaction, ... state change.
- 105855949 [MHC1] group (105855949 [MHC1], 105855951 [MHC1], 105858107 [MHC1], 105870762 [MHC1], 105870764 [MHC1], 105870765 [MHC1], 105870766 [MHC1], 105870767 [MHC1]) -> 105864623 [TRAV]
- CD80/CD86 -> CD28
- FASLG -> FAS
- 105869751 [MHC2] group (105869751 [MHC2], 105869752 [MHC2], 105869753 [MHC2], 105872012 [MHC2], 105876782 [MHC2], 105876793 [MHC2], 105886004 [MHC2], 105886005 [MHC2], 105886009 [MHC2], 105886010 [MHC2], 105886015 [MHC2], 105886026 [MHC2], 105886027 [MHC2]) -> 105864623 [TRAV]
- CD40LG -> CD40
- 105862892 [IGH]/105883149 [IGH] --- 105855951 [MHC1] group (105855949 [MHC1], 105855951 [MHC1], 105858107 [MHC1], 105870762 [MHC1], 105870764 [MHC1], 105870765 [MHC1], 105870766 [MHC1], 105870767 [MHC1], 105869751 [MHC2], 105869752 [MHC2], 105869753 [MHC2], 105872012 [MHC2], 105876782 [MHC2], 105876793 [MHC2], 105886004 [MHC2], 105886005 [MHC2], 105886009 [MHC2], 105886010 [MHC2], 105886015 [MHC2], 105886026 [MHC2], 105886027 [MHC2])

Genes
- 105864427: granzyme B-like [K01353; EC 3.4.21.79]
- 105864431: granzyme B-like [K01353; EC 3.4.21.79]
- 105864432: granzyme B-like [K01353; EC 3.4.21.79]
- 105864434: granzyme B-like [K01353; EC 3.4.21.79]
- 105864436: granzyme B-like [K01353; EC 3.4.21.79]
- 105864583: granzyme B-like [K01353; EC 3.4.21.79]
- TNF (105858137): tumor necrosis factor isoform X1 [K03156]
- CD40 (105859308): tumor necrosis factor receptor superfamily member 5 isoform X1 [K03160]
- CD40LG (105866775): CD40 ligand [K03161]
- FASLG (105871667): tumor necrosis factor ligand superfamily member 6 [K04389]
- FAS (105871657): tumor necrosis factor receptor superfamily member 6 [K04390]
- IFNG (105880942): interferon gamma [K04687]
- IL12A (105881187): interleukin-12 subunit alpha isoform X1 [K05406]
- CD80 (105879923): T-lymphocyte activation antigen CD80 [K05412]
- CD86 (105879895): T-lymphocyte activation antigen CD86 isoform X1 [K05413]
- IL12B (105871571): interleukin-12 subunit beta [K05425]
- IL5 (105869951): interleukin-5 [K05428]
- IL2 (105882081): interleukin-2 [K05429]
- IL4 (105869954): interleukin-4 [K05430]
- IL10 (105869019): interleukin-10 [K05443]
- CD28 (105856925): T-cell-specific surface glycoprotein CD28 [K06470]
- 105855949: MHC class I antigen [K06751]
- 105855951: MHC class I antigen [K06751]
- 105858107: MHC class I antigen [K06751]
- 105870762: MHC class I antigen [K06751]
- 105870764: MHC class I antigen [K06751]
- 105870765: MHC class I antigen [K06751]
- 105870766: MHC class I antigen [K06751]
- 105870767: MHC class I antigen [K06751]
- 105869751: MHC class II antigen [K06752]
- 105869752: MHC class II antigen [K06752]
- 105869753: MHC class II antigen [K06752]
- 105872012: MHC class II antigen [K06752]
- 105876782: MHC class II antigen [K06752]
- 105876793: MHC class II antigen [K06752]
- 105886004: MHC class II antigen [K06752]
- 105886005: MHC class II antigen [K06752]
- 105886009: MHC class II antigen [K06752]
- 105886010: MHC class II antigen [K06752]
- 105886015: MHC class II antigen [K06752]
- 105886026: MHC class II antigen [K06752]
- 105886027: MHC class II antigen [K06752]
- 105862892: uncharacterized protein LOC105862892 [K06856]
- 105883149: uncharacterized protein LOC105883149 [K06856]
- PRF1 (105870191): perforin-1 [K07818]
- 105864623: T cell receptor alpha chain V region [K10784]

The pathway described above: Allograft rejection - Microcebus murinus (gray mouse lemur)
KEGG pathway mmur05330
Class: Human Diseases > Immune disease
